Protein processing in endoplasmic reticulum - Faecalibacterium taiwanense
KEGG pathway ftk04141
Organism: Faecalibacterium taiwanense (Prokaryotes > Bacteria > Clostridia > Faecalibacterium)
Genes are placed on KEGG's reference pathway by orthology. The organism may not use every step.
Only part of this genome's gene assignments is listed here.
Class: Genetic Information Processing > Folding, sorting and degradation

Genes
  htpG (PXT33_009465): molecular chaperone HtpG [K04079]
